KDO(2)-lipid A biosynthesis in Vibrio rumoiensis 1S-45

Class: Glycolipid biosynthesis. Proteins placed by automatic annotation (unreviewed entries).

Sub-pathway: KDO(2)-lipid A from CMP-3-deoxy-D-manno-octulosonate and lipid IV(A)
Step 3 of 4: Kdo2-lipid IVA acyltransferase (EC 2.3.1.241). Genes: lpxL (A1QC_04260, A0A1E5E6H4)
  an alpha-Kdo-(2->4)-alpha-Kdo-(2->6)-lipid IVA + a fatty acyl-[ACP] = an alpha-Kdo-(2->4)-alpha-Kdo-(2->6)-(acyl)-lipid IVA + holo-[ACP] [RHEA:69396]
Step 4 of 4: acyl-Kdo2-lipid IVA acyltransferase (EC 2.3.1.243). Genes: lpxM (A1QC_04380, A0A1E5E645)
  an alpha-Kdo-(2->4)-alpha-Kdo-(2->6)-(acyl)-lipid IVA + a fatty acyl-[ACP] = an alpha-Kdo-(2->4)-alpha-Kdo-(2->6)-lipid A + holo-[ACP] [RHEA:69400]

Not placed at a step:
Other members. Genes: acpP (A1QC_00755, A0A1E5E3L6)
